Organism: Mus musculus (translated from human by orthology)
Evidence: text mining, prediction, high-throughput screens or automatic expansion of pathway diagrams; not curated as such by hand

Text-mined or predicted regulation:
1. Ctcf (Transcriptional repressor CTCF) regulates transcription of [this gene product] [PAZAR, DoRothEA confidence D; PMID 20219941]
2. E2f1 (Transcription factor E2F1) regulates transcription of [this gene product] [PAZAR, DoRothEA confidence D; PMID 21310950]
3. Hnf4a (Hepatocyte nuclear factor 4-alpha) regulates transcription of [this gene product] [PAZAR, DoRothEA confidence D; PMID 21646355]
4. Mitf (Microphthalmia-associated transcription factor) regulates transcription of [this gene product] [PAZAR, DoRothEA confidence D; PMID 21258399]
5. Transcription factors without a cited paper, each regulates transcription of [this gene product]: Egr1 [ENCODE-proximal, PAZAR, DoRothEA confidence D]; Fos, Znf263 [PAZAR, DoRothEA confidence D]; Klf5, Tfdp1 [JASPAR, ReMap, DoRothEA confidence C]; Maf, Mbd2, Mxi1, Prdm14, Six5, Tgif2, Thap1, Znf207 [ReMap, DoRothEA confidence D]; Nrf1 [HOCOMOCO, JASPAR, ReMap, DoRothEA confidence C]; Srebf2 [HOCOMOCO, ReMap, DoRothEA confidence C]; Tfap2c [JASPAR, PAZAR, DoRothEA confidence C]

Target: Mib2
Identifier: Q8R516
Protein name: E3 ubiquitin-protein ligase MIB2